A KEGG organism pathway
Organism: Rhodococcus oxybenzonivorans (Prokaryotes > Bacteria > Actinomycetota > Rhodococcus)
The steps and any description are KEGG's general ones. This genome's genes are matched to them by orthology.

Reaction sequence 1:
(1) L-Glutamate => 4-Aminobutanoate. L-Glutamate <=> 4-Aminobutanoate + CO2 (R00261, EC 4.1.1.15). Catalysed by glutamate decarboxylase: CBI38_20675.
(2) 4-Aminobutanoate <=> Succinate semialdehyde. 4-Aminobutanoate + 2-Oxoglutarate <=> Succinate semialdehyde + L-Glutamate (R01648, EC 2.6.1.19). Catalysed by 4-aminobutyrate aminotransferase: CBI38_04195; 4-aminobutyrate aminotransferase / (S)-3-amino-2-methylpropionate transaminase / 5-aminovalerate transaminase: CBI38_23305.
(3) Succinate semialdehyde => Succinate. Succinate semialdehyde + NAD+ + H2O <=> Succinate + NADH + H+ (R00713, EC 1.2.1.16). Catalysed by succinate-semialdehyde dehydrogenase / glutarate-semialdehyde dehydrogenase: CBI38_01615, CBI38_04190, CBI38_23310, CBI38_23560. Alternatively: Succinate semialdehyde + NADP+ + H2O <=> Succinate + NADPH + H+ (R00714, EC 1.2.1.16, 1.2.1.79). Catalysed by succinate-semialdehyde dehydrogenase / glutarate-semialdehyde dehydrogenase: CBI38_01615, CBI38_04190, CBI38_23310, CBI38_23560.

Further reactions:
- L-Glutamate <=> Ammonia + 2-Oxoglutarate. L-Glutamate + NAD+ + H2O <=> 2-Oxoglutarate + Ammonia + NADH + H+ (R00243, EC 1.4.1.2). Catalysed by glutamate dehydrogenase: CBI38_10985.
- L-Glutamate <=> Ammonia + 2-Oxoglutarate. L-Glutamate + NADP+ + H2O <=> 2-Oxoglutarate + Ammonia + NADPH + H+ (R00248, EC 1.4.1.13, 1.4.1.4). Catalysed by glutamate dehydrogenase (NADP+): CBI38_10940; glutamate synthase (NADPH) large chain: CBI38_00285, CBI38_09020, CBI38_12840; glutamate synthase (NADPH) small chain: gltD (CBI38_00290), gltD (CBI38_12845).
- L-Glutamine + 2-Oxoglutarate => L-Glutamate. 2 L-Glutamate + NADP+ <=> L-Glutamine + 2-Oxoglutarate + NADPH + H+ (R00114, EC 1.4.1.13). Catalysed by glutamate synthase (NADPH) large chain: CBI38_00285, CBI38_09020, CBI38_12840; glutamate synthase (NADPH) small chain: gltD.
- L-Glutamate => L-Glutamine. ATP + L-Glutamate + Ammonia <=> ADP + Orthophosphate + L-Glutamine (R00253, EC 6.3.1.2). Catalysed by glutamine synthetase: CBI38_08805, CBI38_09170, CBI38_11800, CBI38_12035, CBI38_12085, CBI38_24805.
- L-Glutamine => Ammonia + L-Glutamate. L-Glutamine + H2O <=> L-Glutamate + Ammonia (R00256, EC 3.5.1.2, 6.3.5.5). Catalysed by glutaminase: CBI38_17105; carbamoyl-phosphate synthase large subunit: carB (CBI38_15975); carbamoyl-phosphate synthase small subunit: CBI38_15980; phosphoribosylformylglycinamidine synthase subunit PurQ / glutaminase: CBI38_05860.
- L-Glutamine => Carbamoyl phosphate. 2 ATP + L-Glutamine + HCO3- + H2O <=> 2 ADP + Orthophosphate + L-Glutamate + Carbamoyl phosphate (R00575, EC 6.3.5.5). Catalysed by carbamoyl-phosphate synthase large subunit: carB; carbamoyl-phosphate synthase small subunit: CBI38_15980.
- L-Glutamine => D-Glucosamine 6-phosphate. L-Glutamine + D-Fructose 6-phosphate <=> L-Glutamate + D-Glucosamine 6-phosphate (R00768, EC 2.6.1.16). Catalysed by glutamine---fructose-6-phosphate transaminase (isomerizing): CBI38_19855.
- L-Glutamine => 5-Phosphoribosylamine. 5-Phosphoribosylamine + Diphosphate + L-Glutamate <=> L-Glutamine + 5-Phospho-alpha-D-ribose 1-diphosphate + H2O (R01072, EC 2.4.2.14). Catalysed by amidophosphoribosyltransferase: CBI38_05925.
- (S)-1-Pyrroline-5-carboxylate <=> L-Glutamate. (S)-1-Pyrroline-5-carboxylate + NAD+ + 2 H2O <=> L-Glutamate + NADH + H+ (R00707, EC 1.2.1.88). Catalysed by 1-pyrroline-5-carboxylate dehydrogenase: CBI38_20980.
- (S)-1-Pyrroline-5-carboxylate <=> L-Glutamate. (S)-1-Pyrroline-5-carboxylate + NADP+ + 2 H2O <=> L-Glutamate + NADPH + H+ (R00708, EC 1.2.1.88). Catalysed by 1-pyrroline-5-carboxylate dehydrogenase: CBI38_20980.
- L-Alanine <=> Pyruvate. L-Alanine + 2-Oxoglutarate <=> Pyruvate + L-Glutamate (R00258, EC 2.6.1.2). Catalysed by alanine-synthesizing transaminase: CBI38_24050.
- Pyruvate => L-Alanine. L-Alanine + NAD+ + H2O <=> Pyruvate + Ammonia + NADH + H+ (R00396, EC 1.4.1.1). Catalysed by alanine dehydrogenase: CBI38_30170.
- L-Asparagine => L-Aspartate. L-Asparagine + H2O <=> L-Aspartate + Ammonia (R00485, EC 3.5.1.1). Catalysed by L-asparaginase: CBI38_03765.
- L-Aspartate => Fumarate. L-Aspartate <=> Fumarate + Ammonia (R00490, EC 4.3.1.1). Catalysed by aspartate ammonia-lyase: aspA (CBI38_03775).
- L-Aspartate <=> L-Asparagine. ATP + L-Aspartate + L-Glutamine + H2O <=> AMP + Diphosphate + L-Asparagine + L-Glutamate (R00578, EC 6.3.5.4). Catalysed by asparagine synthase (glutamine-hydrolysing): CBI38_12195.
- L-Aspartate => N6-(1,2-Dicarboxyethyl)-AMP. GTP + IMP + L-Aspartate <=> GDP + Orthophosphate + N6-(1,2-Dicarboxyethyl)-AMP (R01135, EC 6.3.4.4). Catalysed by adenylosuccinate synthase: CBI38_23640.
- N6-(1,2-Dicarboxyethyl)-AMP => Fumarate. N6-(1,2-Dicarboxyethyl)-AMP <=> Fumarate + AMP (R01083, EC 4.3.2.2). Catalysed by adenylosuccinate lyase: CBI38_05760.
- L-Aspartate => N-Carbamoyl-L-aspartate. Carbamoyl phosphate + L-Aspartate <=> Orthophosphate + N-Carbamoyl-L-aspartate (R01397, EC 2.1.3.2). Catalysed by aspartate carbamoyltransferase catalytic subunit: CBI38_15995.
- L-Aspartate => N-(L-Arginino)succinate. ATP + L-Citrulline + L-Aspartate <=> AMP + Diphosphate + N-(L-Arginino)succinate (R01954, EC 6.3.4.5). Catalysed by argininosuccinate synthase: CBI38_13105.
- N-(L-Arginino)succinate => Fumarate. N-(L-Arginino)succinate <=> Fumarate + L-Arginine (R01086, EC 4.3.2.1). Catalysed by argininosuccinate lyase: CBI38_13110.

Compounds on the reference map, across all species:
Ammonia; Pyruvate; L-Glutamate; 2-Oxoglutarate; Oxaloacetate; L-Alanine; Succinate; L-Aspartate; L-Glutamine; Fumarate; L-Asparagine; Citrate; Carbamoyl phosphate; Succinate semialdehyde; 4-Aminobutanoate; D-Glucosamine 6-phosphate; D-Aspartate; N-Carbamoyl-L-aspartate; 2-Oxoglutaramate; N-Acetyl-L-aspartate; 2-Oxosuccinamate; 5-Phosphoribosylamine; N-(L-Arginino)succinate; N6-(1,2-Dicarboxyethyl)-AMP; (S)-1-Pyrroline-5-carboxylate; N-Acetylaspartylglutamate; beta-Citryl-L-glutamate; N-Acetylaspartylglutamylglutamate

This pathway is Alanine, aspartate and glutamate metabolism - Rhodococcus oxybenzonivorans.
KEGG pathway roz00250
Class: Metabolism > Amino acid metabolism

Modules complete in this genome:
- GABA (gamma-Aminobutyrate) shunt (M00027)

Related pathways:
- Glycolysis / Gluconeogenesis; Citrate cycle (TCA cycle); Arginine biosynthesis; Purine metabolism; Pyrimidine metabolism; Glycine, serine and threonine metabolism; Monobactam biosynthesis; Lysine biosynthesis; Arginine and proline metabolism; Histidine metabolism; beta-Alanine metabolism; Cyanoamino acid metabolism; D-Amino acid metabolism; Glutathione metabolism; Amino sugar and nucleotide sugar metabolism; Pyruvate metabolism; Glyoxylate and dicarboxylate metabolism; Butanoate metabolism; C5-Branched dibasic acid metabolism; Nicotinate and nicotinamide metabolism; Pantothenate and CoA biosynthesis; Porphyrin metabolism; Nitrogen metabolism
